Organism: Arcobacter arenosus. Proteins placed by automatic annotation (unreviewed entries).

Member: demethylmenaquinone methyltransferase (EC 2.1.1.163). Genes: ubiE (FDK22_03050, A0A5R8Y598)
  a 2-demethylmenaquinol + S-adenosyl-L-methionine = a menaquinol + S-adenosyl-L-homocysteine + H(+) [RHEA:42640]

Pathway: ubiquinone biosynthesis (cofactor biosynthesis) in Arcobacter arenosus.
